MapMan bin: Amino acid metabolism > degradation > branched-chain amino acid > acyl-CoA dehydrogenase oxidation > electron transfer flavoprotein-ubiquinone oxidoreductase (ETF-QO)
Species: Brassica napus
Database: MapMan bin assignment (PLAZA 5.0)
Identifier: 4.2.7.8.2
Parent bin: Amino acid metabolism > degradation > branched-chain amino acid > acyl-CoA dehydrogenase oxidation

Genes assigned to this bin (2):
- A05p03740
- C04p04440
